Protein homeostasis > ubiquitin-proteasome system > ubiquitin-fold protein conjugation > ubiquitin conjugation (ubiquitylation) > ubiquitin-ligase E3 activities > HECT-type E3 ligase activities
Triticum turgidum, MapMan bin assignment (PLAZA 5.0)

Identifier: 19.2.2.1.4.1
Parent bin: Protein homeostasis > ubiquitin-proteasome system > ubiquitin-fold protein conjugation > ubiquitin conjugation (ubiquitylation) > ubiquitin-ligase E3 activities
Child terms with annotated genes: Protein homeostasis > ubiquitin-proteasome system > ubiquitin-fold protein conjugation > ubiquitin conjugation (ubiquitylation) > ubiquitin-ligase E3 activities > HECT-type E3 ligase activities > monomeric E3 ubiquitin ligase (HECT) (16)

Protein homeostasis > ubiquitin-proteasome system > ubiquitin-fold protein conjugation > ubiquitin conjugation (ubiquitylation) > ubiquitin-ligase E3 activities > HECT-type E3 ligase activities > monomeric E3 ubiquitin ligase (HECT) (16):
TRITD1Av1G018380, TRITD1Av1G043870, TRITD1Av1G178130, TRITD1Bv1G021800, TRITD1Bv1G054320, TRITD1Bv1G164200, TRITD2Av1G014460, TRITD2Bv1G019210, TRITD4Bv1G007850, TRITD5Av1G090200, TRITD5Av1G158900, TRITD5Bv1G059750, TRITD5Bv1G148180, TRITD6Av1G000770, TRITD7Av1G090060, TRITD7Bv1G069820
